MapMan bin: Cell division > plastid division > plastid separation
Species: Arabidopsis thaliana
Database: MapMan bin assignment (MapMan store resource 532)
Identifier: 13.5.4
Parent bin: Cell division > plastid division
Child terms with annotated genes: Cell division > plastid division > plastid separation > myosin adaptor protein (CLMP) (1); Cell division > plastid division > plastid separation > regulatory protein (CRL) (1); Cell division > plastid division > plastid separation > plastid-nucleoid partitioning factor (YLMG1) (2)

Cell division > plastid division > plastid separation > myosin adaptor protein (CLMP) (1):
- Phox2 (Octicosapeptide/Phox/Bem1p (PB1) domain-containing protein / tetratricopeptide repeat (TPR)-containing protein)

Cell division > plastid division > plastid separation > regulatory protein (CRL) (1):
- CRL (crumpled leaf)

Cell division > plastid division > plastid separation > plastid-nucleoid partitioning factor (YLMG1) (2):
YLMG1-2, YLMG1-1
